Organism: Chimaeribacter coloradensis. Proteins placed by automatic annotation (unreviewed entries).

Sub-pathway: L-homoserine from L-aspartate
Step 1 of 3: aspartate kinase (EC 2.7.2.4). Genes: CYR32_16020 (A0A2N5DXE7)
  L-aspartate + ATP = 4-phospho-L-aspartate + ADP [RHEA:23776]
Step 1 of 3: aspartate kinase (EC 2.7.2.4); homoserine dehydrogenase (EC 1.1.1.3). Genes: metL (CYR32_17375, A0A2N5DVQ9), CYR32_05440 (A0A2N5E961)
  L-aspartate + ATP = 4-phospho-L-aspartate + ADP [RHEA:23776]
  L-homoserine + NAD(+) = L-aspartate 4-semialdehyde + NADH + H(+) [RHEA:15757]
  L-homoserine + NADP(+) = L-aspartate 4-semialdehyde + NADPH + H(+) [RHEA:15761]
Step 2 of 3: aspartate-semialdehyde dehydrogenase (EC 1.2.1.11). Genes: asd (CYR32_08015, A0A2N5E6N0)
  L-aspartate 4-semialdehyde + phosphate + NADP(+) = 4-phospho-L-aspartate + NADPH + H(+) [RHEA:24284]

Sub-pathway: L-methionine from L-homocysteine (MetE route)
Step 1 of 1: 5-methyltetrahydropteroyltriglutamate--homocysteine S-methyltransferase (EC 2.1.1.14). Genes: metE (CYR32_18250, A0A2N5DUN6)
  5-methyltetrahydropteroyltri-L-glutamate + L-homocysteine = tetrahydropteroyltri-L-glutamate + L-methionine [RHEA:21196]

Sub-pathway: L-methionine from L-homocysteine (MetH route)
Step 1 of 1: methionine synthase (EC 2.1.1.13). Genes: CYR32_16040 (A0A2N5DXF6)
  (6S)-5-methyl-5,6,7,8-tetrahydrofolate + L-homocysteine = (6S)-5,6,7,8-tetrahydrofolate + L-methionine [RHEA:11172]

Sub-pathway: O-succinyl-L-homoserine from L-homoserine
Step 1 of 1: homoserine O-succinyltransferase (EC 2.3.1.46). Genes: metAS (CYR32_16065, A0A2N5DXE4)
  L-homoserine + succinyl-CoA = O-succinyl-L-homoserine + CoA [RHEA:22008]

Pathway: L-methionine biosynthesis via de novo pathway (amino-acid biosynthesis) in Chimaeribacter coloradensis.
